Exchange and demand reactions in Microcystis aeruginosa NIES 843
Subsystem of EMBL GEMs Microcystis aeruginosa NIES 843, a genome-scale metabolic model of Microcystis aeruginosa NIES 843. It holds 107 reactions.

Boundary reactions, extracellular space, both ways: H2O; Meso-2,6-Diaminoheptanedioate; H+; Bicarbonate; L-Leucine; L-alanine-D-glutamate-meso-2,6-diaminoheptanedioate; 4-Aminobenzoate; L-Alanine; 4-Hydroxy-L-threonine; Chloride; L Arabinitol; Acetaldehyde; Choline; Phosphate; Ammonium; L-Asparagine; L-Glutamine; Glycine; L-Serine; L-Arginine; Maltose; D Arabinose; Fe3+; L-Lysine; L-Aspartate; Potassium; L-Proline; Butanol; Butanesulfonate; Butanesulfonate; Butyrate (n-C4:0); Benzoate; Calcium; 1,5-Diaminopentane; Cellulose (n=4 repeating units); Choline sulfate; Citrate; Magnesium; Mn2+; Co2+; Zinc; Oxalate; CO2; Cu2+; Cyanate; O2; Deoxycytidine; Dimethyl sulfide; Dimethyl sulfoxide; Celluose (n=500 repeating units, beta-1,4 glc); Ethanesulfonate; Ethanesulfonate; Fe2+; Enterochelin; Fe-enterobactin; Formamide; D-Glucose 1-phosphate; Sn-Glycero-3-phosphoethanolamine; Glycerophosphoglycerol; Alpha-D-Galactose 1-phosphate; Galactitol; D-Gluconate; D-Glucuronate; Beta-1,3/1,4-glucan (Barley, n=1500, Glc beta1->3,4 Glc); Beta-1,3/1,4-glucan (Barley, n=6, Glc beta1->3,4 Glc); Beta-1,3/1,4-glucan (Barley, n=4, Glc beta1->3,4 Glc); Glycine betaine; Guanine; Hydrogen sulfide; 3-hydroxycinnamic acid; L-Histidine; 4-Hydroxyphenylacetate; 3-(3-hydroxy-phenyl)propionate; Taurine; Indole 3 acetaldehyde; L-Isoleucine; Myo-Inositol; Isethionic acid; Isethionate; Melibiose; Undecaprenyl-diphospho-N-acetylmuramoyl-(N-acetylglucosamine)-L-ala-D-glu-meso-2,6-diaminopimeloyl-D-ala-D-ala; Methanesulfonate; Nitrous oxide; Nitrate; Undecaprenyl diphosphate galactose-rhamnose-mannose-abequose-acetyl; Phthiocerol dimycocerosate A (Mtb); Putrescine; Pyridoxine; Sulfate; L-Valine; Spermidine; Urea; Salmochelin-S4-Fe-III; Salmochelin-S4; Sulfur; Sulfoacetate; Sulfoacetate; Thymine; Toluene; Thiosulfate; Xanthine.
Boundary reactions, cytosol, leaves the system: 2-Octaprenyl-6-hydroxyphenol; 4-Hydroxy-benzyl alcohol; 5'-deoxyribose; Aminoacetaldehyde; Heme O; Lipoate (protein bound).